2060068.4 (emmamglass/ProbioticsAndWomensHealth): Cysteine and methionine metabolism
Organism: Chimaeribacter coloradensis
31 reactions and 38 genes.
The model file names no subsystems; reactions are grouped by the subsystem or pathway that their identifiers have in BiGG, VMH, KEGG or MetaCyc, so a group may be only a fragment of its pathway.
The model names genes by KEGG entries, such as rox:BV494_08330. These are probably homologs, not this organism's own genes.

1. L-Cystine L-Cysteine-Lyase (Deaminating) (rxn01735_c), EC 4.4.1.1, 4.4.1.8
   L-Cystine + H2O <=> Thiocysteine + NH3 + Pyruvate  (cytosol)
   Genes: rox:BV494_08330 or sfj:SAMEA4384070_2331 or rah:Rahaq_0646

2. 3-Mercaptopyruvate:cyanide sulfurtransferase (rxn02229_c), EC 2.8.1.2
   Sulfite + Mercaptopyruvate <=> Pyruvate + H2S2O3  (cytosol)
   Genes: rah:Rahaq_3416

3. O3-Acetyl-L-serine acetate-lyase (adding hydrogen sulfide) (rxn02246_c), EC 2.5.1.47, 2.5.1.48
   H2S2O3 + O-Acetyl-L-serine <=> S-sulfocysteine + Acetate + H+  (cytosol)
   Genes: sfo:Z042_04355

4. L-Serine hydro-lyase (deaminating) (rxn00426_c), EC 4.3.1.17
   L-Serine <=> Dehydroalanine + H2O  (cytosol)
   Genes: squ:E4343_02005

5. D-Cysteine Desulfhydrase (rxn32748_c), EC 4.4.1.15
   D-Cysteine + H2O => NH3 + Pyruvate + H+ + H2S  (cytosol)
   Genes: srz:AXX16_2345

6. Cysteine Synthase (rxn32343_c), EC 2.5.1.47, 2.5.1.65
   H2S + O-Acetyl-L-serine => Acetate + L-Cysteine  (cytosol)
   Genes: sply:Q5A_005020 or pfla:Pflav_073950 or rox:BV494_00795

7. L-Cysteine Hydrogen-Sulfide-Lyase (Deaminating; Pyruvate-Forming) (rxn33352_c), EC 4.1.99.1, 4.4.1.1, 4.4.1.28
   L-Cysteine + H2O => NH3 + Pyruvate + H+ + H2S  (cytosol)
   Genes: rox:BV494_08330 or sfj:SAMEA4384070_2331 or rah:Rahaq_0646

8. O-Acetyl-L-Homoserine:Hydrogen Sulfide S-(3-Amino-3-Carboxypropyl)Transferase (rxn35281_c), EC 2.5.1.49, 4.2.99.10
   H2S + O-Acetyl-L-homoserine => Acetate + Homocysteine  (cytosol)
   Genes: mgy:MGMSRv2__0393

9. 5-Methyltetrahydrofolate:L-homocysteine S-methyltransferase (rxn35345_c), EC 2.1.1.13
   Homocysteine + 5-Methyltetrahydrofolate <=> L-Methionine + Tetrahydrofolate  (cytosol)
   Genes: eame:GXP68_01700 or daa:AKL17_2636

10. L-methionine:oxidized-thioredoxin S-oxidoreductase (rxn06077_c), EC 1.8.4.13, 1.8.4.14
   trdox + H2O + L-Methionine <=> L-Methionine S-oxide + trdrd  (cytosol)
   Genes: eame:GXP68_08125

11. L-Methionine methanethiol-lyase (deaminating) (rxn30731_c), EC 4.4.1.11
   H2O + L-Methionine => MTTL + NH3 + 2-Oxobutyrate  (cytosol)
   Genes: cbi:CLJ_B0032

12. 2-keto-4-methylthiobutyrate transamination (rxn32249_c), EC 2.6.1.5, 2.6.1.57
   L-Glutamate + 4-methylthio 2-oxobutyrate <=> 2-Oxoglutarate + L-Methionine  (cytosol)
   Genes: squ:E4343_18560

13. L-Cysteate:2-oxoglutarate aminotransferase (rxn33740_c), EC 2.6.1.1
   L-Cysteate + 2-Oxoglutarate <=> 3-Sulfopyruvate + L-Glutamate  (cytosol)
   Genes: sers:SERRSCBI_08240 or dfn:CVE23_08015

14. 3-Sulfino-L-Alanine:2-Oxoglutarate Aminotransferase (rxn33295_c), EC 2.6.1.1
   3-Sulfinoalanine + 2-Oxoglutarate <=> 3-Sulfinopyruvate + L-Glutamate  (cytosol)
   Genes: sers:SERRSCBI_08240 or dfn:CVE23_08015

15. CGT (rxn34671_c), EC 2.6.1.1, 2.6.1.3
   Mercaptopyruvate + L-Glutamate <=> 2-Oxoglutarate + L-Cysteine  (cytosol)
   Genes: sers:SERRSCBI_08240 or dfn:CVE23_08015

16. O-Acetyl-L-Homoserine Succinate-Lyase (Adding Cysteine) (rxn33298_c), EC 2.5.1.48
   O-Acetyl-L-homoserine + L-Cysteine => Acetate + H+ + Cystathionine  (cytosol)
   Genes: hav:AT03_00030

17. O-Succinylhomoserine (Thiol)-Lyase (rxn28045_c), EC 2.5.1.48, 4.2.99.9
   L-Cysteine + O-Succinyl-L-homoserine => Succinate + H+ + (2R)-2-azaniumyl-4-{[(2R)-2-azaniumyl-2-carboxylatoethyl]sulfanyl}butanoate  (cytosol)
   Genes: hav:AT03_00030

18. Beta-cystathionase (rxn30634_c), EC 4.4.1.8
   (2R)-2-azaniumyl-4-{[(2R)-2-azaniumyl-2-carboxylatoethyl]sulfanyl}butanoate + H2O => NH3 + Pyruvate + Homocysteine  (cytosol)
   Genes: rox:BV494_08330 or sfj:SAMEA4384070_2331 or rah:Rahaq_0646

19. S-Adenosyl-L-methionine:L-homocysteine S-methyltransferase (rxn00452_c), EC 2.1.1.10
   S-Adenosyl-L-methionine + Homocysteine => S-Adenosyl-homocysteine + L-Methionine + H+  (cytosol)
   Genes: sfj:SAMEA4384070_3598

20. S-Adenosyl-L-homocysteine homocysteinylribohydrolase (rxn00143_c), EC 3.2.2.9
   H2O + S-Adenosyl-homocysteine <=> S-Ribosylhomocysteine + Adenine  (cytosol)
   Genes: bagr:BA6348_10110 or spe:Spro_0787

21. 5'-methylthioadenosine nucleosidase (rxn30734_c), EC 3.2.2.16, 3.2.2.9
   5-Methylthioadenosine + H2O <=> 5-Methylthio-D-ribose + Adenine  (cytosol)
   Genes: bagr:BA6348_10110 or spe:Spro_0787

22. S-Methyl-5'-Thioadenosine:Phosphate S-Methyl-5-Thio-Alpha-D-Ribosyl-Transferase (rxn01022_c), EC 2.4.2.28
   methylthioribose-1-phosphate + Adenine => Phosphate + 5-Methylthioadenosine  (cytosol)
   Genes: thep:DYI95_005460

23. S-(5-deoxy-D-ribos-5-yl)-L-homocysteine homocysteine-lyase[(4S)-4,5-dihydroxypentan-2,3-dione-forming] (rxn14169_c), EC 4.4.1.21
   S-Ribosylhomocysteine => N-(3-Oxododecanoyl)homoserine lactone + Homocysteine  (cytosol)
   Genes: raq:Rahaq2_0730

24. 5-Methyltetrahydropteroyltriglutamate---Homocysteine S-Methyltransferase (rxn35284_c), EC 2.1.1.14
   Homocysteine + 5-Methyltetrahydropteroyltri-L-glutamate => L-Methionine + Tetrahydropteroyltri-L-glutamate  (cytosol)
   Genes: sply:Q5A_016420 or sfw:WN53_14075 or ssur:ATE40_021935

25. Methionine Adenosyltransferase (rxn28979_c), EC 2.5.1.6
   H2O + ATP + L-Methionine => Phosphate + PPi + S-Adenosyl-L-methionine + H+  (cytosol)
   Genes: efe:EFER_2881

26. DNA (cytosine-5-)-methyltransferase (rxn35283_c), EC 2.1.1.37
   DNA cytosine + S-Adenosyl-L-methionine <=> DNA 5-methylcytosine + S-Adenosyl-homocysteine + H+  (cytosol)
   Genes: plh:VT85_23895 or dsw:QR90_05065 or azi:AzCIB_0130 or echg:FY206_05140

27. (R)-2-hydroxyacid:NAD+ oxidoreductase (rxn04934_c), EC 1.1.1.272, 1.1.1.337
   NAD + (2R)-3-Sulfolactate <=> NADH + H+ + 3-Sulfopyruvate  (cytosol)
   Genes: ype:YPO3516

28. Serine Acetyltransferase (rxn27109_c), EC 2.3.1.30
   Acetyl-CoA + L-Serine <=> CoA + O-Acetyl-L-serine  (cytosol)
   Genes: bsym:CIT39_05030 or ype:YPO0070 or lug:FPZ22_02675

29. Homoserine O-Succinyltransferase (rxn33981_c), EC 2.3.1.46
   Succinyl-CoA + L-Homoserine => CoA + O-Succinyl-L-homoserine  (cytosol)
   Genes: ebi:EbC_17300 or rah:Rahaq_4116

30. METBALT-RXN (rxn27994_c), EC 2.5.1.48, 4.3.1.-
   O-Succinyl-L-homoserine + H2O => NH3 + Succinate + H+ + 2-Oxobutyrate  (cytosol)
   Genes: hav:AT03_00030

31. Acetyl-CoA:L-homoserine O-acetyltransferase (rxn01303_c), EC 2.3.1.31
   Acetyl-CoA + L-Homoserine => CoA + O-Acetyl-L-homoserine  (cytosol)
   Genes: ebi:EbC_17300 or rah:Rahaq_4116